Organism: Erigeron canadensis
Source: MapMan bin assignment (PLAZA 5.0)

Genes assigned to this bin (7):
ECA238G0034, ECA233G3629, ECA248G2006, ECA248G0049, ECA285G0001, ECA240G0306, ECA246G1571

MapMan bin: Protein modification > phosphorylation > CK protein kinase superfamily > protein kinase (MLK)
Identifier: 18.4.4.2
Parent bin: Protein modification > phosphorylation > CK protein kinase superfamily
